Organism: Apolygus lucorum. Proteins placed by automatic annotation (unreviewed entries).

Other members. Genes: GE061_001346 (A0A6A4IK60), GE061_018137 (A0A6A4IU65), GE061_017622 (A0A6A4IUM1), GE061_005419 (A0A6A4IW15), GE061_020152 (A0A6A4J2B0), GE061_017624 (A0A6A4J8W4), GE061_015039 (A0A6A4JBP3), GE061_005970 (A0A6A4JCK1), GE061_017625 (A0A6A4JE76), GE061_002245 (A0A6A4JG35), GE061_006396 (A0A6A4JJF2), GE061_002621 (A0A6A4JK66), GE061_016703 (A0A6A4JSR1), GE061_013589 (A0A6A4JU61), GE061_017027 (A0A6A4JZ10), GE061_019348 (A0A6A4JZP8), GE061_012609 (A0A6A4K1W9), GE061_013753 (A0A6A4K350), GE061_008986 (A0A6A4K7L7), GE061_010601 (A0A6A4K8E8), GE061_001494 (A0A6A4KJR3), GE061_001160 (A0A6A4KKI9)

Pathway: protein ubiquitination (protein modification) in Apolygus lucorum.
